One subsystem of EMBL GEMs Bacillus filamentosus SGD 14, a genome-scale metabolic model of Bacillus filamentosus SGD 14: 4 reactions and 2 genes.
The model file names no subsystems; reactions are grouped by the subsystem or pathway that their identifiers have in BiGG, VMH, KEGG or MetaCyc, so a group may be only a fragment of its pathway.

1. Adenosine 5'-phosphosulfate reductase;, EC 1.8.4.10
   Adenosine 5'-phosphosulfate + Reduced thioredoxin => AMP + 2 H+ + Sulfite + Oxidized thioredoxin  (cytosol)
   Genes: B1B01_RS17770

2. Thiosulfate Reductase, EC 2.8.1.3
   2 Reduced glutathione + Thiosulfate <=> Oxidized glutathione + Hydrogen sulfide + Sulfite  (cytosol)

3. FMNH2 dependent monooxygenase
   Reduced FMN + O2 + Taurine => Aminoacetaldehyde + FMN + H+ + H2O + Sulfite  (cytosol)
   Genes: ssuD

4. Metanesulfonate reductase  NADPH2, EC 1.8.2.2
   3 H2O + 3 NADP+ + Methanethiol <=> 4 H+ + Methanesulfonate + 3 NADPH  (cytosol)

Subsystem: Sulfur metabolism